Toluene degradation - Herbaspirillum rubrisubalbicans
KEGG pathway hrb00623
Organism: Herbaspirillum rubrisubalbicans (Prokaryotes > Bacteria > Betaproteobacteria > Herbaspirillum)
Genes are placed on KEGG's reference pathway by orthology. The organism may not use every step.
Class: Metabolism > Xenobiotics biodegradation and metabolism

Reactions:
  Benzaldehyde => Benzoate. Benzaldehyde + NAD+ + H2O <=> Benzoate + NADH + H+ (R01419, EC 1.2.1.28). Catalysed by benzaldehyde dehydrogenase (NAD): Hrubri_1085, vdh (Hrubri_4388), Hrubri_4525.
  3-Hydroxybenzaldehyde => 3-Hydroxybenzoate. 3-Hydroxybenzaldehyde + NAD+ + H2O <=> 3-Hydroxybenzoate + NADH + H+ (R07667, EC 1.2.1.28). Catalysed by benzaldehyde dehydrogenase (NAD): Hrubri_1085, vdh, Hrubri_4525.
  4-Hydroxybenzaldehyde => 4-Hydroxybenzoate. 4-Hydroxybenzaldehyde + NAD+ + H2O <=> 4-Hydroxybenzoate + NADH + H+ (R01293, EC 1.2.1.28). Catalysed by benzaldehyde dehydrogenase (NAD): Hrubri_1085, vdh, Hrubri_4525.
  4-Methylcatechol => 3-Methyl-cis,cis-hexadienedioate. 4-Methylcatechol + Oxygen <=> 3-Methyl-cis,cis-hexadienedioate (R05299, EC 1.13.11.1). Catalysed by catechol 1,2-dioxygenase: Hrubri_1133.
  3-Methyl-cis,cis-hexadienedioate => 4-Methylmuconolactone. 4-Methylmuconolactone <=> 3-Methyl-cis,cis-hexadienedioate (R05300, EC 5.5.1.1). Catalysed by muconate cycloisomerase: catB (Hrubri_1132).
  3-Methyl-cis,cis-hexadienedioate <=> 3-Methylmuconolactone (R09229, EC 5.5.1.1). Catalysed by muconate cycloisomerase: catB.
  3-Chloro-2-methyldienelactone => 3-Chloro-2-methylmaleylacetate. 3-Chloro-2-methyldienelactone + H2O <=> 3-Chloro-2-methylmaleylacetate (R09220, EC 3.1.1.45). Catalysed by carboxymethylenebutenolidase: Hrubri_0441.
  2-Chloro-5-methyl-cis-dienelactone => 2-Chloro-5-methylmaleylacetate. 2-Chloro-5-methyl-cis-dienelactone + H2O <=> 2-Chloro-5-methylmaleylacetate (R09222, EC 3.1.1.45). Catalysed by carboxymethylenebutenolidase: Hrubri_0441.
  2-Chloro-5-methylmaleylacetate => 5-Methylmaleylacetate. 2-Chloro-5-methylmaleylacetate + NADH + H+ <=> 5-Methylmaleylacetate + NAD+ + Hydrochloric acid (R09223, EC 1.3.1.32). Catalysed by maleylacetate reductase: macA (Hrubri_3689).
  5-Methylmaleylacetate => 2-Methyl-3-oxoadipate. 5-Methylmaleylacetate + NADH + H+ <=> 2-Methyl-3-oxoadipate + NAD+ (R09224, EC 1.3.1.32). Catalysed by maleylacetate reductase: macA.
